AMP biosynthesis via de novo pathway in Phytopseudomonas argentinensis

Class: Purine metabolism. Proteins placed by automatic annotation (unreviewed entries).

Sub-pathway: AMP from IMP
Step 1 of 2: adenylosuccinate synthase (EC 6.3.4.4). Genes: purA (SAMN05216602_1618, A0A1I3IDG0)
  IMP + L-aspartate + GTP = N(6)-(1,2-dicarboxyethyl)-AMP + GDP + phosphate + 2 H(+) [RHEA:15753]
Step 2 of 2: adenylosuccinate lyase (EC 4.3.2.2). Genes: SAMN05216602_3809 (A0A1I3NGW1)
  (2S)-2-[5-amino-1-(5-phospho-beta-D-ribosyl)imidazole-4-carboxamido]succinate = 5-amino-1-(5-phospho-beta-D-ribosyl)imidazole-4-carboxamide + fumarate [RHEA:23920]
  N(6)-(1,2-dicarboxyethyl)-AMP = fumarate + AMP [RHEA:16853]
